A KEGG organism pathway
Organism: Shewanella chilikensis (Prokaryotes > Bacteria > other Gammaproteobacteria > Shewanella)
Projected from a reference pathway through KEGG orthologs, so not all of it need apply to this organism.

## Reaction sequence 1 (genes listed for only part of it)
Step 1: Palmitoyl-CoA => trans-Hexadec-2-enoyl-CoA. Palmitoyl-CoA + FAD <=> trans-Hexadec-2-enoyl-CoA + FADH2 (R01279, EC 1.3.99.-). Catalysed by acyl-CoA dehydrogenase: GII14_10790, GII14_12470.
Step 2: trans-Hexadec-2-enoyl-CoA <=> (S)-3-Hydroxyhexadecanoyl-CoA. (S)-3-Hydroxyhexadecanoyl-CoA <=> trans-Hexadec-2-enoyl-CoA + H2O (R04738, EC 4.2.1.17). Catalysed by 3-hydroxyacyl-CoA dehydrogenase / enoyl-CoA hydratase / 3-hydroxybutyryl-CoA epimerase: fadJ (GII14_13450); 3-hydroxyacyl-CoA dehydrogenase / enoyl-CoA hydratase / 3-hydroxybutyryl-CoA epimerase / enoyl-CoA isomerase: fadB (GII14_00070).
Step 3: (S)-3-Hydroxyhexadecanoyl-CoA <=> 3-Oxopalmitoyl-CoA. (S)-3-Hydroxyhexadecanoyl-CoA + NAD+ <=> 3-Oxopalmitoyl-CoA + NADH + H+ (R04737, EC 1.1.1.35). Catalysed by 3-hydroxyacyl-CoA dehydrogenase / enoyl-CoA hydratase / 3-hydroxybutyryl-CoA epimerase: fadJ; 3-hydroxyacyl-CoA dehydrogenase / enoyl-CoA hydratase / 3-hydroxybutyryl-CoA epimerase / enoyl-CoA isomerase: fadB.
Step 4: 3-Oxopalmitoyl-CoA <=> Tetradecanoyl-CoA + Acetyl-CoA. Tetradecanoyl-CoA + Acetyl-CoA <=> CoA + 3-Oxopalmitoyl-CoA (R03991, EC 2.3.1.16). Catalysed by acetyl-CoA acyltransferase: fadA (GII14_00065), fadI (GII14_13455).
Step 5: Tetradecanoyl-CoA => trans-Tetradec-2-enoyl-CoA. Tetradecanoyl-CoA + FAD <=> trans-Tetradec-2-enoyl-CoA + FADH2 (R03990, EC 1.3.99.-). Catalysed by acyl-CoA dehydrogenase: GII14_10790, GII14_12470.
Step 6: trans-Tetradec-2-enoyl-CoA <=> (S)-3-Hydroxytetradecanoyl-CoA. (S)-3-Hydroxytetradecanoyl-CoA <=> trans-Tetradec-2-enoyl-CoA + H2O (R04740, EC 4.2.1.17). Catalysed by 3-hydroxyacyl-CoA dehydrogenase / enoyl-CoA hydratase / 3-hydroxybutyryl-CoA epimerase: fadJ; 3-hydroxyacyl-CoA dehydrogenase / enoyl-CoA hydratase / 3-hydroxybutyryl-CoA epimerase / enoyl-CoA isomerase: fadB.
Step 7: (S)-3-Hydroxytetradecanoyl-CoA <=> 3-Oxotetradecanoyl-CoA. (S)-3-Hydroxytetradecanoyl-CoA + NAD+ <=> 3-Oxotetradecanoyl-CoA + NADH (R04739, EC 1.1.1.35). Catalysed by 3-hydroxyacyl-CoA dehydrogenase / enoyl-CoA hydratase / 3-hydroxybutyryl-CoA epimerase: fadJ; 3-hydroxyacyl-CoA dehydrogenase / enoyl-CoA hydratase / 3-hydroxybutyryl-CoA epimerase / enoyl-CoA isomerase: fadB.
Step 8: 3-Oxotetradecanoyl-CoA <=> Lauroyl-CoA + Acetyl-CoA. Lauroyl-CoA + Acetyl-CoA <=> CoA + 3-Oxotetradecanoyl-CoA (R03858, EC 2.3.1.16). Catalysed by acetyl-CoA acyltransferase: fadA, fadI.
Step 9: Lauroyl-CoA => 2-trans-Dodecenoyl-CoA. Lauroyl-CoA + FAD <=> 2-trans-Dodecenoyl-CoA + FADH2 (R03857, EC 1.3.99.-). Catalysed by acyl-CoA dehydrogenase: GII14_10790, GII14_12470.
Step 10: 2-trans-Dodecenoyl-CoA <=> (S)-3-Hydroxydodecanoyl-CoA. (S)-3-Hydroxydodecanoyl-CoA <=> 2-trans-Dodecenoyl-CoA + H2O (R04170, EC 4.2.1.17). Catalysed by 3-hydroxyacyl-CoA dehydrogenase / enoyl-CoA hydratase / 3-hydroxybutyryl-CoA epimerase: fadJ; 3-hydroxyacyl-CoA dehydrogenase / enoyl-CoA hydratase / 3-hydroxybutyryl-CoA epimerase / enoyl-CoA isomerase: fadB.
Step 11: (S)-3-Hydroxydodecanoyl-CoA <=> 3-Oxododecanoyl-CoA. (S)-3-Hydroxydodecanoyl-CoA + NAD+ <=> 3-Oxododecanoyl-CoA + NADH + H+ (R04741, EC 1.1.1.35). Catalysed by 3-hydroxyacyl-CoA dehydrogenase / enoyl-CoA hydratase / 3-hydroxybutyryl-CoA epimerase: fadJ; 3-hydroxyacyl-CoA dehydrogenase / enoyl-CoA hydratase / 3-hydroxybutyryl-CoA epimerase / enoyl-CoA isomerase: fadB.
Step 12: 3-Oxododecanoyl-CoA <=> Decanoyl-CoA + Acetyl-CoA. Decanoyl-CoA + Acetyl-CoA <=> CoA + 3-Oxododecanoyl-CoA (R04742, EC 2.3.1.16). Catalysed by acetyl-CoA acyltransferase: fadA, fadI.
Step 13: Decanoyl-CoA => trans-Dec-2-enoyl-CoA. Decanoyl-CoA + FAD <=> trans-Dec-2-enoyl-CoA + FADH2 (R04754, EC 1.3.99.-). Catalysed by acyl-CoA dehydrogenase: GII14_10790, GII14_12470.
Step 14: trans-Dec-2-enoyl-CoA <=> (S)-Hydroxydecanoyl-CoA. (S)-Hydroxydecanoyl-CoA <=> trans-Dec-2-enoyl-CoA + H2O (R04744, EC 4.2.1.17). Catalysed by 3-hydroxyacyl-CoA dehydrogenase / enoyl-CoA hydratase / 3-hydroxybutyryl-CoA epimerase: fadJ; 3-hydroxyacyl-CoA dehydrogenase / enoyl-CoA hydratase / 3-hydroxybutyryl-CoA epimerase / enoyl-CoA isomerase: fadB.
Step 15: (S)-Hydroxydecanoyl-CoA <=> 3-Oxodecanoyl-CoA. Reaction R04743. No gene is listed for this step.
Step 16: 3-Oxodecanoyl-CoA <=> Octanoyl-CoA + Acetyl-CoA. Octanoyl-CoA + Acetyl-CoA <=> CoA + 3-Oxodecanoyl-CoA (R03778, EC 2.3.1.16). Catalysed by acetyl-CoA acyltransferase: fadA, fadI.
Step 17: Octanoyl-CoA => trans-Oct-2-enoyl-CoA. Octanoyl-CoA + FAD <=> trans-Oct-2-enoyl-CoA + FADH2 (R03777, EC 1.3.99.-). Catalysed by acyl-CoA dehydrogenase: GII14_10790, GII14_12470.
Step 18: trans-Oct-2-enoyl-CoA <=> (S)-3-Hydroxyoctanoyl-CoA. (S)-3-Hydroxyoctanoyl-CoA <=> trans-Oct-2-enoyl-CoA + H2O (R04746, EC 4.2.1.17). Catalysed by 3-hydroxyacyl-CoA dehydrogenase / enoyl-CoA hydratase / 3-hydroxybutyryl-CoA epimerase: fadJ; 3-hydroxyacyl-CoA dehydrogenase / enoyl-CoA hydratase / 3-hydroxybutyryl-CoA epimerase / enoyl-CoA isomerase: fadB.
Step 19: (S)-3-Hydroxyoctanoyl-CoA <=> 3-Oxooctanoyl-CoA. (S)-3-Hydroxyoctanoyl-CoA + NAD+ <=> 3-Oxooctanoyl-CoA + NADH + H+ (R04745, EC 1.1.1.35). Catalysed by 3-hydroxyacyl-CoA dehydrogenase / enoyl-CoA hydratase / 3-hydroxybutyryl-CoA epimerase: fadJ; 3-hydroxyacyl-CoA dehydrogenase / enoyl-CoA hydratase / 3-hydroxybutyryl-CoA epimerase / enoyl-CoA isomerase: fadB.
Step 20: 3-Oxooctanoyl-CoA <=> Hexanoyl-CoA + Acetyl-CoA. Hexanoyl-CoA + Acetyl-CoA <=> CoA + 3-Oxooctanoyl-CoA (R04747, EC 2.3.1.16). Catalysed by acetyl-CoA acyltransferase: fadA, fadI.
Step 21: Hexanoyl-CoA => trans-Hex-2-enoyl-CoA. Hexanoyl-CoA + FAD <=> trans-Hex-2-enoyl-CoA + FADH2 (R04751, EC 1.3.99.-). Catalysed by acyl-CoA dehydrogenase: GII14_10790, GII14_12470.
Step 22: trans-Hex-2-enoyl-CoA <=> (S)-Hydroxyhexanoyl-CoA. (S)-Hydroxyhexanoyl-CoA <=> trans-Hex-2-enoyl-CoA + H2O (R04749, EC 4.2.1.17). Catalysed by 3-hydroxyacyl-CoA dehydrogenase / enoyl-CoA hydratase / 3-hydroxybutyryl-CoA epimerase: fadJ; 3-hydroxyacyl-CoA dehydrogenase / enoyl-CoA hydratase / 3-hydroxybutyryl-CoA epimerase / enoyl-CoA isomerase: fadB.
Step 23: (S)-Hydroxyhexanoyl-CoA <=> 3-Oxohexanoyl-CoA. (S)-Hydroxyhexanoyl-CoA + NAD+ <=> 3-Oxohexanoyl-CoA + NADH + H+ (R04748, EC 1.1.1.35). Catalysed by 3-hydroxyacyl-CoA dehydrogenase / enoyl-CoA hydratase / 3-hydroxybutyryl-CoA epimerase: fadJ; 3-hydroxyacyl-CoA dehydrogenase / enoyl-CoA hydratase / 3-hydroxybutyryl-CoA epimerase / enoyl-CoA isomerase: fadB.
Step 24: 3-Oxohexanoyl-CoA <=> Butanoyl-CoA + Acetyl-CoA. Acetyl-CoA + Butanoyl-CoA <=> CoA + 3-Oxohexanoyl-CoA (R01177, EC 2.3.1.16, 2.3.1.9). Catalysed by acetyl-CoA C-acetyltransferase: GII14_09020; acetyl-CoA acyltransferase: fadA, fadI.
Step 25: Butanoyl-CoA => Crotonoyl-CoA. Butanoyl-CoA + FAD <=> FADH2 + Crotonoyl-CoA (R01175, EC 1.3.99.-). Catalysed by acyl-CoA dehydrogenase: GII14_10790, GII14_12470.
Step 26: Crotonoyl-CoA <=> (S)-3-Hydroxybutanoyl-CoA. (S)-3-Hydroxybutanoyl-CoA <=> Crotonoyl-CoA + H2O (R03026, EC 4.2.1.17). Catalysed by 3-hydroxyacyl-CoA dehydrogenase / enoyl-CoA hydratase / 3-hydroxybutyryl-CoA epimerase: fadJ; 3-hydroxyacyl-CoA dehydrogenase / enoyl-CoA hydratase / 3-hydroxybutyryl-CoA epimerase / enoyl-CoA isomerase: fadB.
Step 27: (S)-3-Hydroxybutanoyl-CoA <=> Acetoacetyl-CoA. (S)-3-Hydroxybutanoyl-CoA + NAD+ <=> Acetoacetyl-CoA + NADH + H+ (R01975, EC 1.1.1.35). Catalysed by 3-hydroxyacyl-CoA dehydrogenase / enoyl-CoA hydratase / 3-hydroxybutyryl-CoA epimerase: fadJ; 3-hydroxyacyl-CoA dehydrogenase / enoyl-CoA hydratase / 3-hydroxybutyryl-CoA epimerase / enoyl-CoA isomerase: fadB.
Step 28: Acetoacetyl-CoA <=> Acetyl-CoA. 2 Acetyl-CoA <=> CoA + Acetoacetyl-CoA (R00238, EC 2.3.1.16, 2.3.1.9). Catalysed by acetyl-CoA C-acetyltransferase: GII14_09020; acetyl-CoA acyltransferase: fadA, fadI.

## Further reactions
* Hexadecanoic acid <=> Palmitoyl-CoA. ATP + Hexadecanoic acid + CoA <=> AMP + Palmitoyl-CoA + Diphosphate (R01280, EC 6.2.1.3). Catalysed by long-chain-fatty-acid---CoA ligase: GII14_04600, fadD (GII14_12025), GII14_17185, GII14_20325, GII14_21640.
* (S)-3-Hydroxybutanoyl-CoA <=> (R)-3-Hydroxybutanoyl-CoA (R03276, EC 5.1.2.3). Catalysed by 3-hydroxyacyl-CoA dehydrogenase / enoyl-CoA hydratase / 3-hydroxybutyryl-CoA epimerase: fadJ; 3-hydroxyacyl-CoA dehydrogenase / enoyl-CoA hydratase / 3-hydroxybutyryl-CoA epimerase / enoyl-CoA isomerase: fadB.
* Glutaryl-CoA => Crotonoyl-CoA. Glutaryl-CoA + FAD <=> FADH2 + Crotonoyl-CoA + CO2 (R02487, EC 1.3.8.6). Catalysed by glutaryl-CoA dehydrogenase: GII14_16920.
* cis,cis-3,6-Dodecadienoyl-CoA <=> trans,cis-Lauro-2,6-dienoyl-CoA (R04756, EC 5.3.3.8). Catalysed by 3-hydroxyacyl-CoA dehydrogenase / enoyl-CoA hydratase / 3-hydroxybutyryl-CoA epimerase / enoyl-CoA isomerase: fadB.
* Primary alcohol <=> Aldehyde. Primary alcohol + NAD+ <=> Aldehyde + NADH + H+ (R00623, EC 1.1.1.1). Catalysed by S-(hydroxymethyl)glutathione dehydrogenase / alcohol dehydrogenase: GII14_09575; acetaldehyde dehydrogenase / alcohol dehydrogenase: adhE (GII14_11765); alcohol dehydrogenase: yiaY (GII14_15650).

Name of this pathway: Fatty acid degradation - Shewanella chilikensis
KEGG pathway schk00071
Class: Metabolism > Lipid metabolism

## Modules complete in this genome
* beta-Oxidation, acyl-CoA synthesis (M00086)
* beta-Oxidation (M00087)
